One subsystem of EMBL GEMs Flavobacterium granuli DSM 19729, a genome-scale metabolic model of Flavobacterium granuli DSM 19729: 4 reactions and 2 genes.
The model file names no subsystems; reactions are grouped by the subsystem or pathway that their identifiers have in BiGG, VMH, KEGG or MetaCyc, so a group may be only a fragment of its pathway.

- Adenosine 5'-phosphosulfate + Reduced thioredoxin → AMP + 2 H+ + Sulfite + Oxidized thioredoxin in the cytosol. Adenosine 5'-phosphosulfate reductase; (EC 1.8.4.10), encoded by WP_072943698.1.
- 2 Reduced glutathione + Thiosulfate ⇌ Oxidized glutathione + Hydrogen sulfide + Sulfite in the cytosol. Thiosulfate Reductase (EC 2.8.1.3), no gene assigned.
- Reduced FMN + O2 + Taurine → Aminoacetaldehyde + FMN + H+ + H2O + Sulfite in the cytosol. FMNH2 dependent monooxygenase, no gene assigned.
- Aminoacetaldehyde + H2O + NAD+ → Glycine + 2 H+ + NADH in the cytosol. Aminoacetaldehyde oxidation, encoded by WP_072945862.1.

Genes: WP_072945862.1, WP_072943698.1

Subsystem: Sulfur metabolism